Organism: Ceratitis capitata. Proteins placed by automatic annotation (unreviewed entries).

Sub-pathway: hypotaurine from L-cysteine
Step 1 of 2: cysteine dioxygenase (EC 1.13.11.20). Genes: CDO1 (W8AWY8), CCAP1982_LOCUS21704 (A0A811VHR8)
  L-cysteine + O2 = 3-sulfino-L-alanine + H(+) [RHEA:20441]

Pathway: taurine biosynthesis (organosulfur biosynthesis) in Ceratitis capitata.
